IMP biosynthesis via de novo pathway in Lachnoanaerobaculum umeaense

Class: Purine metabolism. Proteins placed by automatic annotation (unreviewed entries).

Sub-pathway: N(1)-(5-phospho-D-ribosyl)glycinamide from 5-phospho-alpha-D-ribose 1-diphosphate
Step 1 of 2: amidophosphoribosyltransferase (EC 2.4.2.14). Genes: D4A81_07690 (A0A385Q4P9)
  5-phospho-beta-D-ribosylamine + L-glutamate + diphosphate = 5-phospho-alpha-D-ribose 1-diphosphate + L-glutamine + H2O [RHEA:14905]
Step 2 of 2: phosphoribosylamine--glycine ligase (EC 6.3.4.13). Genes: purD (D4A81_03065, A0A385Q336)
  5-phospho-beta-D-ribosylamine + glycine + ATP = N(1)-(5-phospho-beta-D-ribosyl)glycinamide + ADP + phosphate + H(+) [RHEA:17453]

Sub-pathway: N(2)-formyl-N(1)-(5-phospho-D-ribosyl)glycinamide from N(1)-(5-phospho-D-ribosyl)glycinamide (10-formyl THF route)
Step 1 of 1: phosphoribosylglycinamide formyltransferase 1 (EC 2.1.2.2). Genes: purN (D4A81_03060, A0A385PYC3)
  N(1)-(5-phospho-beta-D-ribosyl)glycinamide + (6R)-10-formyltetrahydrofolate = N(2)-formyl-N(1)-(5-phospho-beta-D-ribosyl)glycinamide + (6S)-5,6,7,8-tetrahydrofolate + H(+) [RHEA:15053]

Sub-pathway: 5-amino-1-(5-phospho-D-ribosyl)imidazole from N(2)-formyl-N(1)-(5-phospho-D-ribosyl)glycinamide
Step 2 of 2: phosphoribosylformylglycinamidine cyclo-ligase (EC 6.3.3.1). Genes: purM (D4A81_03055, A0A385PXV9)
  2-formamido-N(1)-(5-O-phospho-beta-D-ribosyl)acetamidine + ATP = 5-amino-1-(5-phospho-beta-D-ribosyl)imidazole + ADP + phosphate + H(+) [RHEA:23032]

Sub-pathway: 5-amino-1-(5-phospho-D-ribosyl)imidazole-4-carboxylate from 5-amino-1-(5-phospho-D-ribosyl)imidazole (N5-CAIR route)
Step 2 of 2: 5-(carboxyamino)imidazole ribonucleotide mutase (EC 5.4.99.18). Genes: purE (D4A81_03050, A0A385PY13)
  5-carboxyamino-1-(5-phospho-D-ribosyl)imidazole + H(+) = 5-amino-1-(5-phospho-D-ribosyl)imidazole-4-carboxylate [RHEA:13193]

Sub-pathway: 5-amino-1-(5-phospho-D-ribosyl)imidazole-4-carboxamide from 5-amino-1-(5-phospho-D-ribosyl)imidazole-4-carboxylate
Step 1 of 2: phosphoribosylaminoimidazolesuccinocarboxamide synthase (EC 6.3.2.6). Genes: purC (D4A81_03875, A0A385Q0H0)
  5-amino-1-(5-phospho-D-ribosyl)imidazole-4-carboxylate + L-aspartate + ATP = (2S)-2-[5-amino-1-(5-phospho-beta-D-ribosyl)imidazole-4-carboxamido]succinate + ADP + phosphate + 2 H(+) [RHEA:22628]
Step 2 of 2: adenylosuccinate lyase (EC 4.3.2.2). Genes: D4A81_03880 (A0A385PYZ0)
  N(6)-(1,2-dicarboxyethyl)-AMP = fumarate + AMP [RHEA:16853]
  (2S)-2-[5-amino-1-(5-phospho-beta-D-ribosyl)imidazole-4-carboxamido]succinate = 5-amino-1-(5-phospho-beta-D-ribosyl)imidazole-4-carboxamide + fumarate [RHEA:23920]
